Organism: Aspergillus steynii IBT 23096. Proteins placed by automatic annotation (unreviewed entries).

Member: 2-(3-amino-3-carboxypropyl)histidine synthase (EC 2.5.1.108). Genes: P170DRAFT_385728 (A0A2I2G4I3)
  L-histidyl-[translation elongation factor 2] + S-adenosyl-L-methionine = 2-[(3S)-amino-3-carboxypropyl]-L-histidyl-[translation elongation factor 2] + S-methyl-5'-thioadenosine + H(+) [RHEA:36783]
Member: diphthine methyl ester synthase (EC 2.1.1.314). Genes: P170DRAFT_402337 (A0A2I2GHD3)
  2-[(3S)-amino-3-carboxypropyl]-L-histidyl-[translation elongation factor 2] + 4 S-adenosyl-L-methionine = diphthine methyl ester-[translation elongation factor 2] + 4 S-adenosyl-L-homocysteine + 3 H(+) [RHEA:42652]
Member. Genes: P170DRAFT_470403 (A0A2I2GQ18)
  2 [3Fe-4S](0)-[protein] + 2 Fe(2+)-[Dph3] + NADH = 2 [4Fe-4S](1+)-[protein] + 2 [Dph3] + NAD(+) + H(+) [RHEA:71239]
  [3Fe-4S](1+)-[protein] + Fe(2+)-[Dph3] = [3Fe-4S](0)-[protein] + Fe(3+)-[Dph3] [RHEA:71235]
Other members. Genes: P170DRAFT_439210 (A0A2I2FXY0), P170DRAFT_346970 (A0A2I2GP79)

Pathway: peptidyl-diphthamide biosynthesis (protein modification) in Aspergillus steynii IBT 23096.
